L-lysine biosynthesis via DAP pathway in Aeromicrobium marinum DSM 15272

Class: Amino-acid biosynthesis. Proteins placed by automatic annotation (unreviewed entries).

Sub-pathway: (S)-tetrahydrodipicolinate from L-aspartate
Step 1 of 4: aspartate kinase (EC 2.7.2.4). Genes: HMPREF0063_11649 (E2SC90)
  L-aspartate + ATP = 4-phospho-L-aspartate + ADP [RHEA:23776]
Step 2 of 4: aspartate-semialdehyde dehydrogenase (EC 1.2.1.11). Genes: asd (HMPREF0063_11648, E2SC89)
  L-aspartate 4-semialdehyde + phosphate + NADP(+) = 4-phospho-L-aspartate + NADPH + H(+) [RHEA:24284]
Step 3 of 4: 4-hydroxy-tetrahydrodipicolinate synthase (EC 4.3.3.7). Genes: dapA (HMPREF0063_12418, E2SEF9)
  L-aspartate 4-semialdehyde + pyruvate = (2S,4S)-4-hydroxy-2,3,4,5-tetrahydrodipicolinate + H2O + H(+) [RHEA:34171]
Step 4 of 4: 4-hydroxy-tetrahydrodipicolinate reductase (EC 1.17.1.8). Genes: dapB (HMPREF0063_12412, E2SEF3)
  (S)-2,3,4,5-tetrahydrodipicolinate + NADP(+) + H2O = (2S,4S)-4-hydroxy-2,3,4,5-tetrahydrodipicolinate + NADPH + H(+) [RHEA:35331]
  (S)-2,3,4,5-tetrahydrodipicolinate + NAD(+) + H2O = (2S,4S)-4-hydroxy-2,3,4,5-tetrahydrodipicolinate + NADH + H(+) [RHEA:35323]

Sub-pathway: LL-2,6-diaminopimelate from (S)-tetrahydrodipicolinate (succinylase route)
Step 1 of 3: 2,3,4,5-tetrahydropyridine-2,6-dicarboxylate N-succinyltransferase (EC 2.3.1.117). Genes: dapD (HMPREF0063_11367, E2SBF8)
  (S)-2,3,4,5-tetrahydrodipicolinate + succinyl-CoA + H2O = (S)-2-succinylamino-6-oxoheptanedioate + CoA [RHEA:17325]

Sub-pathway: DL-2,6-diaminopimelate from LL-2,6-diaminopimelate
Step 1 of 1: diaminopimelate epimerase (EC 5.1.1.7). Genes: dapF (HMPREF0063_10518, E2S978)
  (2S,6S)-2,6-diaminopimelate = meso-2,6-diaminopimelate [RHEA:15393]

Sub-pathway: L-lysine from DL-2,6-diaminopimelate
Step 1 of 1: diaminopimelate decarboxylase (EC 4.1.1.20). Genes: lysA (HMPREF0063_12195, E2SCN3)
  meso-2,6-diaminopimelate + H(+) = L-lysine + CO2 [RHEA:15101]
